Organism: Oryza sativa ssp. japonica
Source: MapMan bin assignment (PLAZA 5.0)

Genes assigned to this bin (1):
- LOC107276663 (transcription factor BHLH156-like)

MapMan bin: Nutrient uptake > metal homeostasis > iron > regulation > iron uptake regulator (FIT)
Identifier: 25.4.2.1.5
Parent bin: Nutrient uptake > metal homeostasis > iron > regulation
